Reactions with no subsystem in Laminaria digitata (part 14 of 26)
Subsystem of phaeogem Laminaria digitata MALE, a genome-scale metabolic model of Laminaria digitata. It holds 1494 reactions and 8604 genes.

reaction | equation | compartment | EC | gene rule | PMID
(continued) (L_digitata_M_contig100108_1_1) or (L_digitata_M_contig118294_1_1) or (L_digitata_M_contig36546_1_1) or (L_digitata_M_contig10016_1_3) or (L_digitata_M_contig34827_5_1) or (L_digitata_M_contig4700_1_2) or (L_digitata_M_contig79938_1_1) or (L_digitata_M_contig95880_1_1) or (L_digitata_M_contig31628_3_1) or (L_digitata_M_contig126226_1_1) or (L_digitata_M_contig7967_2_1) or (L_digitata_M_contig25108_2_1) or (L_digitata_M_contig20559_2_1) or (L_digitata_M_contig134030_1_1) or (L_digitata_M_contig8157_4_1) or (L_digitata_M_contig57141_1_1) or (L_digitata_M_contig9074_2_1) or (L_digitata_M_contig680_1_2) or (L_digitata_M_contig6193_3_1) or (L_digitata_M_contig135312_1_1) or (L_digitata_M_contig86616_1_1) or (L_digitata_M_contig1791_1_2) or (L_digitata_M_contig104619_1_1) or (L_digitata_M_contig260_12_1) or (L_digitata_M_contig46251_1_1) or (L_digitata_M_contig104691_1_1) or (L_digitata_M_contig53878_1_1) or (L_digitata_M_contig46237_2_1) or (L_digitata_M_contig23869_1_1) or (L_digitata_M_contig1715_1_3) or (L_digitata_M_contig3421_1_1) or (L_digitata_M_contig140106_1_1) or (L_digitata_M_contig70598_1_1) or (L_digitata_M_contig28008_4_1) or (L_digitata_M_contig38644_1_1) or (L_digitata_M_contig20959_1_1) or (L_digitata_M_contig25158_1_1) or (L_digitata_M_contig82034_1_1) or (L_digitata_M_contig140562_1_1) or (L_digitata_M_contig11125_2_1) or (L_digitata_M_contig37091_1_1) or (L_digitata_M_contig18354_2_1) or (L_digitata_M_contig108090_1_1) or (L_digitata_M_contig1683_4_1) or (L_digitata_M_contig144264_1_1) or (L_digitata_M_contig21787_1_1) or (L_digitata_M_contig43845_2_1) or (L_digitata_M_contig148034_1_1) or (L_digitata_M_contig105191_1_1) or (L_digitata_M_contig68326_1_1) or (L_digitata_M_contig19541_3_1) or (L_digitata_M_contig23675_1_1) or (L_digitata_M_contig9953_1_3) or (L_digitata_M_contig4847_2_2) or (L_digitata_M_contig53807_1_1) or (L_digitata_M_contig7783_2_1) or (L_digitata_M_contig9936_1_1) or (L_digitata_M_contig6066_12_1) or (L_digitata_M_contig25545_1_1) or (L_digitata_M_contig50906_1_1) or (L_digitata_M_contig87046_1_1) or (L_digitata_M_contig78128_1_1) or (L_digitata_M_contig101995_1_1) or (L_digitata_M_contig6261_1_1) or (L_digitata_M_contig13943_1_1) or (L_digitata_M_contig17951_1_1) or (L_digitata_M_contig405_4_2) or (L_digitata_M_contig7402_1_1) or (L_digitata_M_contig20620_1_1) or (L_digitata_M_contig84212_1_1) or (L_digitata_M_contig1357_2_1) or (L_digitata_M_contig58857_2_1) or (L_digitata_M_contig15268_1_1) or (L_digitata_M_contig10533_1_1) or (L_digitata_M_contig109007_1_1) or (L_digitata_M_contig4604_1_1) or (L_digitata_M_contig16596_2_2) or (L_digitata_M_contig47970_1_1) or (L_digitata_M_contig128473_1_1) or (L_digitata_M_contig31649_1_1) or (L_digitata_M_contig71567_2_1) or (L_digitata_M_contig3114_1_1) or (L_digitata_M_contig125499_1_1) or (L_digitata_M_contig1721_8_1) or (L_digitata_M_contig8901_1_1) or (L_digitata_M_contig8353_1_3) or (L_digitata_M_contig39727_2_1) or (L_digitata_M_contig5574_1_1) or (L_digitata_M_contig5770_1_6) or (L_digitata_M_contig22060_2_1) or (L_digitata_M_contig15850_2_1) or (L_digitata_M_contig31217_1_1) or (L_digitata_M_contig35067_1_1) or (L_digitata_M_contig62790_1_1) or (L_digitata_M_contig9638_1_1) or (L_digitata_M_contig1316_2_2) or (L_digitata_M_contig6579_1_1) or (L_digitata_M_contig16660_1_2) or (L_digitata_M_contig2890_9_1) or (L_digitata_M_contig50484_1_1) or (L_digitata_M_contig65371_2_1) or (L_digitata_M_contig12750_2_1) or (L_digitata_M_contig4298_1_1) or (L_digitata_M_contig145789_1_1) or (L_digitata_M_contig14237_2_1) or (L_digitata_M_contig26221_1_1) or (L_digitata_M_contig25440_1_1) or (L_digitata_M_contig57549_1_1) or (L_digitata_M_contig80989_2_1) or (L_digitata_M_contig278_1_4) or (L_digitata_M_contig13354_1_1) or (L_digitata_M_contig34991_1_1) or (L_digitata_M_contig53645_1_1) or (L_digitata_M_contig62810_1_1) or (L_digitata_M_contig20780_1_1) or (L_digitata_M_contig25757_2_1) or (L_digitata_M_contig14391_1_1) or (L_digitata_M_contig20586_2_1) or (L_digitata_M_contig48498_1_1) or (L_digitata_M_contig46641_1_1) or (L_digitata_M_contig68543_1_2) or (L_digitata_M_contig151566_1_1) or (L_digitata_M_contig3394_2_1) or (L_digitata_M_contig200_2_3) or (L_digitata_M_contig58907_2_1) or (L_digitata_M_contig100771_1_1) or (L_digitata_M_contig81319_2_1) or (L_digitata_M_contig140358_1_1) or (L_digitata_M_contig107966_1_1) or (L_digitata_M_contig117372_1_1) or (L_digitata_M_contig3058_2_1) or (L_digitata_M_contig55842_1_1) or (L_digitata_M_contig133767_1_1) or (L_digitata_M_contig36487_2_1) or (L_digitata_M_contig22183_2_1) or (L_digitata_M_contig115066_1_1) or (L_digitata_M_contig2521_4_1) or (L_digitata_M_contig71199_1_1) or (L_digitata_M_contig41867_1_1) or (L_digitata_M_contig38134_1_1) or (L_digitata_M_contig45730_1_2) or (L_digitata_M_contig95160_1_1) or (L_digitata_M_contig3448_1_1) or (L_digitata_M_contig56507_1_1) or (L_digitata_M_contig9403_3_1) or (L_digitata_M_contig49633_1_1) or (L_digitata_M_contig46597_1_1) or (L_digitata_M_contig13989_1_1) or (L_digitata_M_contig152951_1_1) or (L_digitata_M_contig62725_1_1) or (L_digitata_M_contig34903_4_1) or (L_digitata_M_contig4403_3_1) or (L_digitata_M_contig725_1_3) or (L_digitata_M_contig29980_1_1) or (L_digitata_M_contig4465_2_1) or (L_digitata_M_contig14389_2_1) or (L_digitata_M_contig55748_1_1) or (L_digitata_M_contig36114_1_1) or (L_digitata_M_contig956_4_1) or (L_digitata_M_contig94748_1_1) or (L_digitata_M_contig13315_3_1) or (L_digitata_M_contig254_3_1) or (L_digitata_M_contig46561_1_1) or (L_digitata_M_contig115243_1_1) or (L_digitata_M_contig114296_1_1) or (L_digitata_M_contig377_1_1) or (L_digitata_M_contig8757_4_1) or (L_digitata_M_contig384_12_1) or (L_digitata_M_contig1754_2_1) or (L_digitata_M_contig48627_1_1) or (L_digitata_M_contig10254_3_1) or (L_digitata_M_contig30339_3_1) or (L_digitata_M_contig29823_1_1) or (L_digitata_M_contig78414_1_1) or (L_digitata_M_contig1498_1_1) or (L_digitata_M_contig3613_1_1) or (L_digitata_M_contig6207_2_1) or (L_digitata_M_contig22907_4_1) or (L_digitata_M_contig74569_1_1) or (L_digitata_M_contig1225_2_1) or (L_digitata_M_contig70593_1_1) or (L_digitata_M_contig15885_1_2) or (L_digitata_M_contig1223_1_2) or (L_digitata_M_contig8496_1_2) or (L_digitata_M_contig4863_4_2) or (L_digitata_M_contig26695_1_1) or (L_digitata_M_contig28682_1_1) or (L_digitata_M_contig136552_1_1) or (L_digitata_M_contig122730_1_1) or (L_digitata_M_contig48480_1_1) or (L_digitata_M_contig54699_1_1) or (L_digitata_M_contig5462_2_1) or (L_digitata_M_contig43621_1_1) or (L_digitata_M_contig5418_1_1) or (L_digitata_M_contig3567_1_1) or (L_digitata_M_contig21689_1_1) or (L_digitata_M_contig3667_6_1) or (L_digitata_M_contig9774_2_1) or (L_digitata_M_contig16961_1_1) or (L_digitata_M_contig47413_1_1) or (L_digitata_M_contig1947_3_1) or (L_digitata_M_contig5499_1_1) or (L_digitata_M_contig5862_4_1) or (L_digitata_M_contig65125_1_1) or (L_digitata_M_contig13032_6_1) or (L_digitata_M_contig17890_1_1) or (L_digitata_M_contig39727_1_1) or (L_digitata_M_contig144975_1_1) or (L_digitata_M_contig139073_2_1) or (L_digitata_M_contig77391_1_1) or (L_digitata_M_contig36634_1_1) or (L_digitata_M_contig97803_2_1) or (L_digitata_M_contig4886_1_1) or (L_digitata_M_contig11398_1_1) or (L_digitata_M_contig34108_1_1) or (L_digitata_M_contig20559_1_2) or (L_digitata_M_contig5343_1_1) or (L_digitata_M_contig1366_1_1) or (L_digitata_M_contig68552_1_1) or (L_digitata_M_contig131805_1_1) or (L_digitata_M_contig128246_1_1) or (L_digitata_M_contig18050_6_1) or (L_digitata_M_contig19757_2_1) or (L_digitata_M_contig11206_1_1) or (L_digitata_M_contig1953_2_1) or (L_digitata_M_contig57110_1_1) or (L_digitata_M_contig59261_1_1) or (L_digitata_M_contig21289_1_1) or (L_digitata_M_contig10162_5_1) or (L_digitata_M_contig27039_1_1) or (L_digitata_M_contig53477_1_1) or (L_digitata_M_contig93772_1_2) or (L_digitata_M_contig8405_8_1) or (L_digitata_M_contig8614_1_1) or (L_digitata_M_contig26896_2_1) or (L_digitata_M_contig4994_1_2) or (L_digitata_M_contig27689_3_1) or (L_digitata_M_contig33026_1_1) or (L_digitata_M_contig61065_1_1) or (L_digitata_M_contig28696_5_1) or (L_digitata_M_contig2618_2_2) or (L_digitata_M_contig139382_1_1) or (L_digitata_M_contig4860_1_4) or (L_digitata_M_contig138879_1_1) or (L_digitata_M_contig17287_1_1) or (L_digitata_M_contig74253_1_1) or (L_digitata_M_contig64944_1_1) or (L_digitata_M_contig55646_1_1) or (L_digitata_M_contig36137_1_1) or (L_digitata_M_contig41793_1_1) or (L_digitata_M_contig106001_1_1) or (L_digitata_M_contig3359_1_2) or (L_digitata_M_contig40685_3_1) or (L_digitata_M_contig20741_1_1) or (L_digitata_M_contig100441_1_1) or (L_digitata_M_contig8768_1_1) or (L_digitata_M_contig81639_1_1) or (L_digitata_M_contig137017_1_1) or (L_digitata_M_contig62925_1_1) or (L_digitata_M_contig55444_1_1) or (L_digitata_M_contig23762_1_1) or (L_digitata_M_contig44408_1_1) or (L_digitata_M_contig118001_1_1) or (L_digitata_M_contig131085_1_1) or (L_digitata_M_contig44609_1_1) or (L_digitata_M_contig28696_2_1) or (L_digitata_M_contig43927_1_1) or (L_digitata_M_contig5873_1_1) or (L_digitata_M_contig154463_1_1) or (L_digitata_M_contig1937_2_1) or (L_digitata_M_contig14086_1_2) or (L_digitata_M_contig950_4_1) or (L_digitata_M_contig108377_1_1) or (L_digitata_M_contig14576_1_1) or (L_digitata_M_contig88642_1_1) or (L_digitata_M_contig65979_1_1) or (L_digitata_M_contig32748_1_1) or (L_digitata_M_contig87051_1_1) or (L_digitata_M_contig11547_1_1) or (L_digitata_M_contig6889_2_1) or (L_digitata_M_contig107787_1_1) or (L_digitata_M_contig178_9_1) or (L_digitata_M_contig254_2_1) or (L_digitata_M_contig11178_1_1) or (L_digitata_M_contig54581_1_1) or (L_digitata_M_contig467_2_1) or (L_digitata_M_contig351_4_1) or (L_digitata_M_contig26260_1_1) or (L_digitata_M_contig9398_4_1) or (L_digitata_M_contig108194_1_1) or (L_digitata_M_contig76790_2_1) or (L_digitata_M_contig86637_1_1) or (L_digitata_M_contig1753_1_1) or (L_digitata_M_contig46733_1_1) or (L_digitata_M_contig48946_1_1) or (L_digitata_M_contig3272_2_1) or (L_digitata_M_contig19614_5_1) or (L_digitata_M_contig55376_1_1) or (L_digitata_M_contig18115_2_1) or (L_digitata_M_contig3145_2_4) or (L_digitata_M_contig8570_1_1) or (L_digitata_M_contig26240_1_1) or (L_digitata_M_contig54_1_2) or (L_digitata_M_contig46147_1_1) or (L_digitata_M_contig25453_3_1) or (L_digitata_M_contig27530_1_1) or (L_digitata_M_contig42057_4_1) or (L_digitata_M_contig11911_1_1) or (L_digitata_M_contig58264_1_1) or (L_digitata_M_contig155077_1_1) or (L_digitata_M_contig82386_1_1) or (L_digitata_M_contig58029_1_1) or (L_digitata_M_contig43363_1_1) or (L_digitata_M_contig39908_1_1) or (L_digitata_M_contig10504_1_1) or (L_digitata_M_contig17006_2_1) or (L_digitata_M_contig18755_1_1) or (L_digitata_M_contig14969_1_1) or (L_digitata_M_contig110560_1_1) or (L_digitata_M_contig1005_1_1) or (L_digitata_M_contig99986_1_1) or (L_digitata_M_contig115930_1_1) or (L_digitata_M_contig14557_2_1) or (L_digitata_M_contig10874_4_1) or (L_digitata_M_contig10672_1_1) or (L_digitata_M_contig69860_1_1) or (L_digitata_M_contig10445_1_1) or (L_digitata_M_contig3004_3_1) or (L_digitata_M_contig104058_1_1) or (L_digitata_M_contig122542_1_1) or (L_digitata_M_contig3349_1_1) or (L_digitata_M_contig30070_1_1) or (L_digitata_M_contig30872_1_1) or (L_digitata_M_contig8353_3_1) or (L_digitata_M_contig96731_1_1) or (L_digitata_M_contig7161_4_1) or (L_digitata_M_contig5930_1_1) or (L_digitata_M_contig130386_1_1) or (L_digitata_M_contig11496_1_1) or (L_digitata_M_contig38403_2_1) or (L_digitata_M_contig2152_1_1) or (L_digitata_M_contig104266_1_1) or (L_digitata_M_contig83927_1_1) or (L_digitata_M_contig13754_3_1) or (L_digitata_M_contig18714_1_1) or (L_digitata_M_contig67758_1_1) or (L_digitata_M_contig112941_2_1) or (L_digitata_M_contig15682_1_2) or (L_digitata_M_contig4658_3_1) or (L_digitata_M_contig55247_1_1) or (L_digitata_M_contig27325_1_1) or (L_digitata_M_contig73501_1_1) or (L_digitata_M_contig47168_1_1) or (L_digitata_M_contig40357_1_1) or (L_digitata_M_contig49304_1_1) or (L_digitata_M_contig17948_1_1) or (L_digitata_M_contig22374_1_1) or (L_digitata_M_contig39744_2_1) or (L_digitata_M_contig92235_1_1) or (L_digitata_M_contig49633_2_1) or (L_digitata_M_contig19771_2_1) or (L_digitata_M_contig48626_1_1) or (L_digitata_M_contig119707_1_1) or (L_digitata_M_contig130718_1_1) or (L_digitata_M_contig84317_1_1) or (L_digitata_M_contig57169_1_1) or (L_digitata_M_contig82555_1_1) or (L_digitata_M_contig107464_1_1) or (L_digitata_M_contig103949_1_1) or (L_digitata_M_contig188_1_1) or (L_digitata_M_contig118297_1_1) or (L_digitata_M_contig25759_1_1) or (L_digitata_M_contig11066_2_2) or (L_digitata_M_contig99461_1_1) or (L_digitata_M_contig19924_2_1) or (L_digitata_M_contig9110_2_1) or (L_digitata_M_contig328_1_1) or (L_digitata_M_contig61166_1_1) or (L_digitata_M_contig41537_1_1) or (L_digitata_M_contig10880_1_1) or (L_digitata_M_contig72_1_3) or (L_digitata_M_contig19098_1_1) or (L_digitata_M_contig65384_1_1) or (L_digitata_M_contig326_3_1) or (L_digitata_M_contig83342_2_2) or (L_digitata_M_contig19428_1_2) or (L_digitata_M_contig4671_4_1) or (L_digitata_M_contig10835_1_1) or (L_digitata_M_contig89103_1_1) or (L_digitata_M_contig90931_1_1) or (L_digitata_M_contig71585_1_1) or (L_digitata_M_contig105473_1_1) or (L_digitata_M_contig1703_1_2) or (L_digitata_M_contig26627_1_1) or (L_digitata_M_contig5361_3_1) or (L_digitata_M_contig34302_2_1) or (L_digitata_M_contig11334_1_1) or (L_digitata_M_contig2823_1_1) or (L_digitata_M_contig33592_1_2) or (L_digitata_M_contig5380_3_2) or (L_digitata_M_contig60079_1_1) or (L_digitata_M_contig176_2_1) or (L_digitata_M_contig5150_1_1) or (L_digitata_M_contig54411_1_2) or (L_digitata_M_contig5570_1_2) or (L_digitata_M_contig83650_1_1) or (L_digitata_M_contig152122_1_1) or (L_digitata_M_contig3068_1_1) or (L_digitata_M_contig73289_1_1) or (L_digitata_M_contig147320_1_1) or (L_digitata_M_contig1921_1_1) or (L_digitata_M_contig32340_1_2) or (L_digitata_M_contig19437_1_1) or (L_digitata_M_contig49974_1_1) or (L_digitata_M_contig26260_2_1) or (L_digitata_M_contig1372_2_2) or (L_digitata_M_contig30391_1_1) or (L_digitata_M_contig8384_1_1) or (L_digitata_M_contig14241_3_1) or (L_digitata_M_contig4961_1_1) or (L_digitata_M_contig32874_1_1) or (L_digitata_M_contig15535_1_1) or (L_digitata_M_contig8234_1_1) or (L_digitata_M_contig2435_7_2) or (L_digitata_M_contig38403_1_1) or (L_digitata_M_contig76293_1_1) or (L_digitata_M_contig89313_1_1) or (L_digitata_M_contig3985_1_2) or (L_digitata_M_contig62734_1_1) or (L_digitata_M_contig62_2_1) or (L_digitata_M_contig74597_1_1) or (L_digitata_M_contig122974_1_1) or (L_digitata_M_contig386_1_5) or (L_digitata_M_contig3228_2_1) or (L_digitata_M_contig129789_1_1) or (L_digitata_M_contig96521_1_1) or (L_digitata_M_contig150657_1_1) or (L_digitata_M_contig8613_2_1) or (L_digitata_M_contig16227_2_1) or (L_digitata_M_contig21350_1_1) or (L_digitata_M_contig931_1_1) or (L_digitata_M_contig3272_3_1) or (L_digitata_M_contig16661_1_1) or (L_digitata_M_contig7273_1_1) or (L_digitata_M_contig15570_1_1) or (L_digitata_M_contig146181_2_1) or (L_digitata_M_contig26592_2_1) or (L_digitata_M_contig22166_1_1) or (L_digitata_M_contig15046_1_1) or (L_digitata_M_contig3004_2_1) or (L_digitata_M_contig126074_1_1) or (L_digitata_M_contig5032_1_2) or (L_digitata_M_contig15322_1_1) or (L_digitata_M_contig53878_2_1) or (L_digitata_M_contig64178_1_1) or (L_digitata_M_contig85537_1_1) or (L_digitata_M_contig89982_1_1) or (L_digitata_M_contig1873_2_1) or (L_digitata_M_contig29970_1_1) or (L_digitata_M_contig3696_1_1) or (L_digitata_M_contig73411_1_1) or (L_digitata_M_contig92900_1_1) or (L_digitata_M_contig55666_1_1) or (L_digitata_M_contig4658_2_1) or (L_digitata_M_contig4220_1_1) or (L_digitata_M_contig3126_13_1) or (L_digitata_M_contig40368_1_1) or (L_digitata_M_contig120693_1_1) or (L_digitata_M_contig26832_2_1) or (L_digitata_M_contig6731_1_1) or (L_digitata_M_contig24029_1_1) or (L_digitata_M_contig136256_1_1) or (L_digitata_M_contig4570_7_1) or (L_digitata_M_contig35663_1_1) or (L_digitata_M_contig30120_1_1) or (L_digitata_M_contig4578_2_3) or (L_digitata_M_contig34513_1_1) or (L_digitata_M_contig45755_1_1) or (L_digitata_M_contig6769_2_1) or (L_digitata_M_contig26840_1_1) or (L_digitata_M_contig49895_1_1) or (L_digitata_M_contig61604_1_1) or (L_digitata_M_contig91885_1_1) or (L_digitata_M_contig57933_1_1) or (L_digitata_M_contig59439_2_1) or (L_digitata_M_contig13569_1_1) or (L_digitata_M_contig56067_1_1) or (L_digitata_M_contig18281_1_1) or (L_digitata_M_contig117638_1_1) or (L_digitata_M_contig11365_2_1) or (L_digitata_M_contig5999_1_1) or (L_digitata_M_contig32539_2_1) or (L_digitata_M_contig1582_2_1) or (L_digitata_M_contig3658_1_1) or (L_digitata_M_contig11216_3_1) or (L_digitata_M_contig41586_4_1) or (L_digitata_M_contig77719_1_1) or (L_digitata_M_contig153964_1_1) or (L_digitata_M_contig6763_3_5) or (L_digitata_M_contig96650_1_1) or (L_digitata_M_contig48116_1_1) or (L_digitata_M_contig1774_2_1) or (L_digitata_M_contig26627_2_1) or (L_digitata_M_contig28095_1_1) or (L_digitata_M_contig4026_4_1) or (L_digitata_M_contig68485_1_1) or (L_digitata_M_contig93944_1_1) or (L_digitata_M_contig20876_1_1) or (L_digitata_M_contig8132_2_1) or (L_digitata_M_contig9270_2_1) or (L_digitata_M_contig13566_1_1) or (L_digitata_M_contig6210_3_3) or (L_digitata_M_contig8437_1_1) or (L_digitata_M_contig7420_2_2) or (L_digitata_M_contig96051_1_1) or (L_digitata_M_contig3058_1_1) or (L_digitata_M_contig55748_2_1) or (L_digitata_M_contig74035_2_1) or (L_digitata_M_contig1387_1_1) or (L_digitata_M_contig17514_1_1) or (L_digitata_M_contig46051_1_1) or (L_digitata_M_contig5540_1_1) or (L_digitata_M_contig105114_1_1) or (L_digitata_M_contig105286_1_1) or (L_digitata_M_contig42562_1_1) or (L_digitata_M_contig21787_3_1) or (L_digitata_M_contig8280_5_1) or (L_digitata_M_contig47408_1_1) or (L_digitata_M_contig7181_2_1) or (L_digitata_M_contig92520_1_1) or (L_digitata_M_contig26148_1_1) or (L_digitata_M_contig156_6_7) or (L_digitata_M_contig24331_1_3) or (L_digitata_M_contig77202_1_1) or (L_digitata_M_contig101936_1_1) or (L_digitata_M_contig55_1_5) or (L_digitata_M_contig27276_2_1) or (L_digitata_M_contig3441_1_1) or (L_digitata_M_contig71728_1_1) or (L_digitata_M_contig101235_1_1) or (L_digitata_M_contig44057_1_1) or (L_digitata_M_contig1982_1_11) or (L_digitata_M_contig78556_1_1) or (L_digitata_M_contig98522_1_1) or (L_digitata_M_contig7062_2_1) or (L_digitata_M_contig50536_2_2) or (L_digitata_M_contig7998_1_1) or (L_digitata_M_contig6171_1_2) or (L_digitata_M_contig21787_2_1) or (L_digitata_M_contig10645_1_1) or (L_digitata_M_contig19399_1_1) or (L_digitata_M_contig57742_1_1) or (L_digitata_M_contig86082_1_1) or (L_digitata_M_contig27251_1_1) or (L_digitata_M_contig32040_1_1) or (L_digitata_M_contig8787_3_1) or (L_digitata_M_contig20749_1_1) or (L_digitata_M_contig28556_1_1) or (L_digitata_M_contig21044_1_1) or (L_digitata_M_contig21696_1_1) or (L_digitata_M_contig40395_1_1) or (L_digitata_M_contig117295_1_1) or (L_digitata_M_contig23785_1_1) or (L_digitata_M_contig23984_2_1) or (L_digitata_M_contig46_7_1) or (L_digitata_M_contig23515_1_1) or (L_digitata_M_contig26593_1_1) or (L_digitata_M_contig121161_1_1) or (L_digitata_M_contig145655_1_1) or (L_digitata_M_contig36051_1_1) or (L_digitata_M_contig143246_1_1) or (L_digitata_M_contig81491_1_1) or (L_digitata_M_contig116476_2_1) or (L_digitata_M_contig38179_1_1) or (L_digitata_M_contig1573_1_1) or (L_digitata_M_contig5952_6_1) or (L_digitata_M_contig17775_1_1) or (L_digitata_M_contig93179_1_1) or (L_digitata_M_contig37331_1_1) or (L_digitata_M_contig17685_2_1) or (L_digitata_M_contig35809_1_1) or (L_digitata_M_contig9244_3_1) or (L_digitata_M_contig133900_1_1) or (L_digitata_M_contig147614_1_1) or (L_digitata_M_contig20193_1_1) or (L_digitata_M_contig22121_2_1) or (L_digitata_M_contig32206_2_1) or (L_digitata_M_contig43212_1_1) or (L_digitata_M_contig126070_1_1) or (L_digitata_M_contig95262_1_1) or (L_digitata_M_contig13607_2_1) or (L_digitata_M_contig8563_1_1) or (L_digitata_M_contig83245_1_1) or (L_digitata_M_contig40543_1_1) or (L_digitata_M_contig79074_1_1) or (L_digitata_M_contig148201_1_1) or (L_digitata_M_contig53408_1_1) or (L_digitata_M_contig405_1_5) or (L_digitata_M_contig128872_1_1) or (L_digitata_M_contig61812_1_1) or (L_digitata_M_contig86572_2_1) or (L_digitata_M_contig29747_1_2) or (L_digitata_M_contig15409_1_1) or (L_digitata_M_contig27771_1_1) or (L_digitata_M_contig36789_2_1) or (L_digitata_M_contig22907_1_1) or (L_digitata_M_contig97741_1_1) or (L_digitata_M_contig46871_1_2) or (L_digitata_M_contig15614_2_1) or (L_digitata_M_contig6437_1_1) or (L_digitata_M_contig62508_1_1) or (L_digitata_M_contig2837_2_1) or (L_digitata_M_contig39577_4_1) or (L_digitata_M_contig3519_1_1) or (L_digitata_M_contig135283_1_1) or (L_digitata_M_contig83372_1_1) or (L_digitata_M_contig93912_2_1) or (L_digitata_M_contig92384_1_1) or (L_digitata_M_contig23577_1_1) or (L_digitata_M_contig17263_2_1) or (L_digitata_M_contig29339_1_1) or (L_digitata_M_contig152162_1_1) or (L_digitata_M_contig40097_1_1) or (L_digitata_M_contig114559_1_1) or (L_digitata_M_contig38821_1_1) or (L_digitata_M_contig13032_4_1) or (L_digitata_M_contig128460_1_1) or (L_digitata_M_contig91992_1_1) or (L_digitata_M_contig5592_1_1) or (L_digitata_M_contig67387_1_1) or (L_digitata_M_contig67387_2_1) or (L_digitata_M_contig26653_1_1) or (L_digitata_M_contig17151_2_1) or (L_digitata_M_contig8417_1_1) or (L_digitata_M_contig136249_1_1) or (L_digitata_M_contig9638_2_1) or (L_digitata_M_contig16417_1_1) or (L_digitata_M_contig14354_1_1) or (L_digitata_M_contig11418_1_1) or (L_digitata_M_contig85441_1_1) or (L_digitata_M_contig11027_2_2) or (L_digitata_M_contig132388_2_1) or (L_digitata_M_contig13475_1_1) or (L_digitata_M_contig1835_1_1) or (L_digitata_M_contig856_4_1) or (L_digitata_M_contig1609_1_1) or (L_digitata_M_contig152241_2_1) or (L_digitata_M_contig254_1_1) or (L_digitata_M_contig29324_1_1) or (L_digitata_M_contig15427_1_1) or (L_digitata_M_contig15119_2_1) or (L_digitata_M_contig102258_1_1) or (L_digitata_M_contig116241_1_1) or (L_digitata_M_contig122093_1_1) or (L_digitata_M_contig8887_1_1) or (L_digitata_M_contig7263_2_1) or (L_digitata_M_contig25308_1_1) or (L_digitata_M_contig132926_1_1) or (L_digitata_M_contig51351_1_1) or (L_digitata_M_contig38270_1_1) or (L_digitata_M_contig100800_1_1) or (L_digitata_M_contig71704_1_1) or (L_digitata_M_contig128286_1_1) or (L_digitata_M_contig18050_2_1) or (L_digitata_M_contig29722_1_1) or (L_digitata_M_contig21350_2_1) or (L_digitata_M_contig64521_1_1) or (L_digitata_M_contig42064_1_1) or (L_digitata_M_contig87719_1_1) or (L_digitata_M_contig131048_1_1) or (L_digitata_M_contig60858_1_1) or (L_digitata_M_contig10210_1_2) or (L_digitata_M_contig94130_1_1) or (L_digitata_M_contig8768_3_1) or (L_digitata_M_contig37491_1_1) or (L_digitata_M_contig20749_2_1) or (L_digitata_M_contig147383_1_1) or (L_digitata_M_contig27748_1_1) or (L_digitata_M_contig154387_1_1) or (L_digitata_M_contig77410_2_1) or (L_digitata_M_contig57335_1_1) or (L_digitata_M_contig5394_1_2) or (L_digitata_M_contig40543_3_1) or (L_digitata_M_contig28950_3_1) or (L_digitata_M_contig115928_1_1) or (L_digitata_M_contig114470_1_1) or (L_digitata_M_contig23511_2_1) or (L_digitata_M_contig12425_5_1) or (L_digitata_M_contig1136_4_1) or (L_digitata_M_contig32097_2_1) or (L_digitata_M_contig20318_1_1) or (L_digitata_M_contig2198_4_1) or (L_digitata_M_contig41053_2_1) or (L_digitata_M_contig7152_1_1) or (L_digitata_M_contig21357_1_1) or (L_digitata_M_contig98470_1_1) or (L_digitata_M_contig62837_1_1) or (L_digitata_M_contig24036_1_1) or (L_digitata_M_contig151280_1_1) or (L_digitata_M_contig72376_1_1) or (L_digitata_M_contig29599_1_1) or (L_digitata_M_contig6305_1_1) or (L_digitata_M_contig13922_1_1) or (L_digitata_M_contig3532_1_1) or (L_digitata_M_contig83884_1_1) or (L_digitata_M_contig23360_1_2) or (L_digitata_M_contig27569_2_1) or (L_digitata_M_contig20193_4_1) or (L_digitata_M_contig121467_1_1) or (L_digitata_M_contig24794_1_1) or (L_digitata_M_contig21781_1_1) or (L_digitata_M_contig13562_4_1) or (L_digitata_M_contig31251_1_1) or (L_digitata_M_contig13032_7_1) or (L_digitata_M_contig56032_1_1) or (L_digitata_M_contig21188_1_1) or (L_digitata_M_contig1444_5_1) or (L_digitata_M_contig73868_1_1) or (L_digitata_M_contig10888_1_3) or (L_digitata_M_contig94344_1_1) or (L_digitata_M_contig61633_1_1) or (L_digitata_M_contig79325_1_1) or (L_digitata_M_contig26375_1_1) or (L_digitata_M_contig22178_2_1) or (L_digitata_M_contig71371_1_1) or (L_digitata_M_contig93840_1_1) or (L_digitata_M_contig74880_1_1) or (L_digitata_M_contig14997_1_1) or (L_digitata_M_contig842_5_1) or (L_digitata_M_contig16958_1_1) or (L_digitata_M_contig36770_2_1) or (L_digitata_M_contig20076_1_1) or (L_digitata_M_contig657_1_1) or (L_digitata_M_contig53990_1_1) or (L_digitata_M_contig33395_1_1) or (L_digitata_M_contig12060_2_1) or (L_digitata_M_contig26707_1_1) or (L_digitata_M_contig4479_1_1) or (L_digitata_M_contig42944_1_1) or (L_digitata_M_contig99634_1_1) or (L_digitata_M_contig66116_1_1) or (L_digitata_M_contig44153_2_1) or (L_digitata_M_contig32575_1_1) or (L_digitata_M_contig75247_1_1) or (L_digitata_M_contig41510_1_1) or (L_digitata_M_contig85164_1_1) or (L_digitata_M_contig21551_1_1) or (L_digitata_M_contig34257_1_2) or (L_digitata_M_contig7976_2_1) or (L_digitata_M_contig463_6_5) or (L_digitata_M_contig48523_1_1) or (L_digitata_M_contig45396_1_1) or (L_digitata_M_contig4319_1_1) or (L_digitata_M_contig101900_1_1) or (L_digitata_M_contig19924_1_1) or (L_digitata_M_contig21267_4_1) or (L_digitata_M_contig31985_1_1) or (L_digitata_M_contig78773_1_1) or (L_digitata_M_contig11964_1_1) or (L_digitata_M_contig23423_1_1) or (L_digitata_M_contig33506_1_1) or (L_digitata_M_contig82376_1_1) or (L_digitata_M_contig1358_9_1) or (L_digitata_M_contig153250_1_1) or (L_digitata_M_contig135653_1_1) or (L_digitata_M_contig11445_1_1) or (L_digitata_M_contig134155_1_1) or (L_digitata_M_contig4902_3_1) or (L_digitata_M_contig18662_1_1) or (L_digitata_M_contig19796_1_1) or (L_digitata_M_contig146816_1_1) or (L_digitata_M_contig8405_9_1) or (L_digitata_M_contig64542_1_1) or (L_digitata_M_contig35017_1_1) or (L_digitata_M_contig18050_1_1) or (L_digitata_M_contig129973_1_1) or (L_digitata_M_contig55660_1_1) or (L_digitata_M_contig21962_1_1) or (L_digitata_M_contig6416_8_1) or (L_digitata_M_contig24361_2_1) or (L_digitata_M_contig54105_1_1) or (L_digitata_M_contig28551_2_1) or (L_digitata_M_contig137489_1_1) or (L_digitata_M_contig30672_1_1) or (L_digitata_M_contig35809_3_1) or (L_digitata_M_contig5370_1_1) or (L_digitata_M_contig29972_1_1) or (L_digitata_M_contig118808_1_1) or (L_digitata_M_contig6144_1_1) or (L_digitata_M_contig96803_1_1) or (L_digitata_M_contig36747_1_1) or (L_digitata_M_contig128537_1_1) or (L_digitata_M_contig7533_1_1) or (L_digitata_M_contig45900_1_1) or (L_digitata_M_contig65249_1_1) or (L_digitata_M_contig57072_2_1) or (L_digitata_M_contig1333_1_3) or (L_digitata_M_contig6674_1_2) or (L_digitata_M_contig97797_1_1) or (L_digitata_M_contig19562_1_1) or (L_digitata_M_contig52245_1_1) or (L_digitata_M_contig2054_2_1) or (L_digitata_M_contig11286_1_1) or (L_digitata_M_contig49784_1_1) or (L_digitata_M_contig13979_1_1) or (L_digitata_M_contig7416_1_2) or (L_digitata_M_contig30095_1_1) or (L_digitata_M_contig71632_1_1) or (L_digitata_M_contig1494_1_2) or (L_digitata_M_contig35687_2_1) or (L_digitata_M_contig8791_6_1) or (L_digitata_M_contig51787_1_1) or (L_digitata_M_contig69799_1_1) or (L_digitata_M_contig42071_2_1) or (L_digitata_M_contig22289_1_2) or (L_digitata_M_contig10180_1_1) or (L_digitata_M_contig29277_1_1) or (L_digitata_M_contig1289_1_9) or (L_digitata_M_contig53348_1_1) or (L_digitata_M_contig3667_5_1) or (L_digitata_M_contig1155_3_1) or (L_digitata_M_contig70560_1_1) or (L_digitata_M_contig71164_2_1) or (L_digitata_M_contig25108_1_1) or (L_digitata_M_contig5479_5_1) or (L_digitata_M_contig16859_1_1) or (L_digitata_M_contig36913_2_3) or (L_digitata_M_contig5431_3_1) or (L_digitata_M_contig37103_1_1) or (L_digitata_M_contig66875_1_1) or (L_digitata_M_contig23343_1_1) or (L_digitata_M_contig81806_2_1) or (L_digitata_M_contig13900_3_1) or (L_digitata_M_contig51983_1_1) or (L_digitata_M_contig3869_1_1) or (L_digitata_M_contig1833_1_1) or (L_digitata_M_contig26221_2_1) or (L_digitata_M_contig66422_1_2) or (L_digitata_M_contig26635_1_1) or (L_digitata_M_contig140773_1_1) or (L_digitata_M_contig21977_1_1) or (L_digitata_M_contig67837_1_1) or (L_digitata_M_contig8112_2_1) or (L_digitata_M_contig75767_2_1) or (L_digitata_M_contig1069_4_1) or (L_digitata_M_contig7696_1_1) or (L_digitata_M_contig17841_1_1) or (L_digitata_M_contig53273_2_1) or (L_digitata_M_contig104227_1_1) or (L_digitata_M_contig2575_1_3) or (L_digitata_M_contig426_5_1) or (L_digitata_M_contig67171_1_1) or (L_digitata_M_contig148662_1_1) or (L_digitata_M_contig38737_1_1) or (L_digitata_M_contig539_2_1) or (L_digitata_M_contig60363_1_1) or (L_digitata_M_contig36004_1_1) or (L_digitata_M_contig35648_1_1) or (L_digitata_M_contig5243_1_1) or (L_digitata_M_contig4256_3_1) or (L_digitata_M_contig30153_1_1) or (L_digitata_M_contig20888_4_1) or (L_digitata_M_contig146906_1_1) or (L_digitata_M_contig4147_4_1) or (L_digitata_M_contig51224_1_1) or (L_digitata_M_contig7237_1_93) or (L_digitata_M_contig22772_3_1) or (L_digitata_M_contig45006_2_1) or (L_digitata_M_contig89432_1_1) or (L_digitata_M_contig8384_3_1) or (L_digitata_M_contig92695_1_1) or (L_digitata_M_contig25115_2_1) or (L_digitata_M_contig45883_2_1) or (L_digitata_M_contig30648_1_1) or (L_digitata_M_contig65910_1_1) or (L_digitata_M_contig138430_1_1) or (L_digitata_M_contig48011_1_1) or (L_digitata_M_contig15837_2_7) or (L_digitata_M_contig19541_2_1) or (L_digitata_M_contig5426_1_1) or (L_digitata_M_contig16057_5_1) or (L_digitata_M_contig22064_1_1) or (L_digitata_M_contig136435_1_1) or (L_digitata_M_contig20345_1_1) or (L_digitata_M_contig46863_1_1) or (L_digitata_M_contig128949_1_1) or
(continued) (L_digitata_M_contig5985_1_1) or (L_digitata_M_contig50455_1_1) or (L_digitata_M_contig120192_1_1) or (L_digitata_M_contig326_6_1) or (L_digitata_M_contig40249_2_1) or (L_digitata_M_contig17_2_1) or (L_digitata_M_contig37430_1_1) or (L_digitata_M_contig3746_1_1) or (L_digitata_M_contig28993_1_1) or (L_digitata_M_contig1099_6_1) or (L_digitata_M_contig40357_2_1) or (L_digitata_M_contig27593_2_1) or (L_digitata_M_contig34613_3_1) or (L_digitata_M_contig9967_1_1) or (L_digitata_M_contig74557_3_1) or (L_digitata_M_contig100723_1_1) or (L_digitata_M_contig96348_1_1) or (L_digitata_M_contig14405_3_1) or (L_digitata_M_contig71526_1_1) or (L_digitata_M_contig13268_1_1) or (L_digitata_M_contig1334_7_2) or (L_digitata_M_contig122301_1_1) or (L_digitata_M_contig125967_1_1) or (L_digitata_M_contig103424_1_1) or (L_digitata_M_contig7030_5_1) or (L_digitata_M_contig36770_1_1) or (L_digitata_M_contig1918_1_1) or (L_digitata_M_contig21995_1_1) or (L_digitata_M_contig124484_1_1) or (L_digitata_M_contig88893_1_1) or (L_digitata_M_contig76790_1_1) or (L_digitata_M_contig16049_2_1) or (L_digitata_M_contig70538_1_1) or (L_digitata_M_contig18562_1_1) or (L_digitata_M_contig15468_1_1) or (L_digitata_M_contig35549_1_1) or (L_digitata_M_contig110165_1_1) or (L_digitata_M_contig152773_1_1) or (L_digitata_M_contig15037_1_1) or (L_digitata_M_contig122799_1_1) or (L_digitata_M_contig46188_1_1) or (L_digitata_M_contig4287_1_1) or (L_digitata_M_contig21997_1_1) or (L_digitata_M_contig41306_1_1) or (L_digitata_M_contig42993_1_1) or (L_digitata_M_contig16458_1_1) or (L_digitata_M_contig80660_1_1) or (L_digitata_M_contig22771_1_1) or (L_digitata_M_contig71893_1_1) or (L_digitata_M_contig2111_1_1) or (L_digitata_M_contig467_8_1) or (L_digitata_M_contig4055_1_1) or (L_digitata_M_contig18421_3_1) or (L_digitata_M_contig110980_1_1) or (L_digitata_M_contig130705_1_1) or (L_digitata_M_contig124354_1_1) or (L_digitata_M_contig28453_4_1) or (L_digitata_M_contig138595_1_1) or (L_digitata_M_contig129774_1_1) or (L_digitata_M_contig46147_2_1) or (L_digitata_M_contig129795_1_1) or (L_digitata_M_contig101781_2_1) or (L_digitata_M_contig111618_2_1) or (L_digitata_M_contig109404_1_1) or (L_digitata_M_contig94737_1_1) or (L_digitata_M_contig46760_1_1) or (L_digitata_M_contig50006_1_1) or (L_digitata_M_contig61034_1_1) or (L_digitata_M_contig71048_1_1) or (L_digitata_M_contig40536_1_1) or (L_digitata_M_contig15571_1_2) or (L_digitata_M_contig11712_1_1) or (L_digitata_M_contig38643_1_1) or (L_digitata_M_contig131935_1_1) or (L_digitata_M_contig24794_2_1) or (L_digitata_M_contig64682_1_1) or (L_digitata_M_contig105925_1_1) or (L_digitata_M_contig1591_1_3) or (L_digitata_M_contig7002_1_1) or (L_digitata_M_contig94607_1_1) or (L_digitata_M_contig2132_1_1) or (L_digitata_M_contig51040_1_1) or (L_digitata_M_contig39744_1_1) or (L_digitata_M_contig28748_1_1) or (L_digitata_M_contig28669_3_1) or (L_digitata_M_contig20586_1_1) or (L_digitata_M_contig1347_1_1) or (L_digitata_M_contig68367_2_1) or (L_digitata_M_contig66987_1_1) or (L_digitata_M_contig51271_1_1) | -
alpha-keto acid-omega-amidase | a monoamide of a dicarboxylate + H2O -> a dicarboxylate + ammonium | cytosol | - | (L_digitata_M_contig25135_1_1) or (L_digitata_M_contig9740_2_1) or (L_digitata_M_contig2119_3_1) | -
Oxaloacetate keto-enol-isomerase | enol-oxaloacetate -> oxaloacetate | cytosol | - | (L_digitata_M_contig32213_2_1 and L_digitata_M_contig30073_1_1 and L_digitata_M_contig32213_1_1) or (L_digitata_M_contig23306_1_1 and L_digitata_M_contig30073_2_1) | -
alpha-acylamino-beta-lactam acylhydrolase | H2O + a penicillin -> a carboxylate + 6-aminopenicillanate | cytosol | - | (L_digitata_M_contig99651_1_1 and L_digitata_M_contig58666_1_1) or (L_digitata_M_contig54254_2_1 and L_digitata_M_contig107796_1_1 and L_digitata_M_contig120866_1_1) or (L_digitata_M_contig125584_1_1) or (L_digitata_M_contig102870_1_1) or (L_digitata_M_contig117724_1_1) or (L_digitata_M_contig142811_1_1) or (L_digitata_M_contig115152_1_1) or (L_digitata_M_contig148370_1_1) | -